Riboflavin biosynthesis in Kushneria avicenniae

Class: Cofactor biosynthesis. Proteins placed by automatic annotation (unreviewed entries).

Sub-pathway: 2-hydroxy-3-oxobutyl phosphate from D-ribulose 5-phosphate
Step 1 of 1: 3,4-dihydroxy-2-butanone-4-phosphate synthase (EC 4.1.99.12). Genes: ribB (SAMN05421848_1096, A0A1I1I9X0), ribB (SAMN05421848_2609, A0A1I1LNN3)
  D-ribulose 5-phosphate = (2S)-2-hydroxy-3-oxobutyl phosphate + formate + H(+) [RHEA:18457]

Sub-pathway: 5-amino-6-(D-ribitylamino)uracil from GTP
Step 1 of 4: GTP cyclohydrolase II (EC 3.5.4.25). Genes: ribA (SAMN05421848_1451, A0A1I1JBB0)
  GTP + 4 H2O = 2,5-diamino-6-hydroxy-4-(5-phosphoribosylamino)-pyrimidine + formate + 2 phosphate + 3 H(+) [RHEA:23704]

Sub-pathway: riboflavin from 2-hydroxy-3-oxobutyl phosphate and 5-amino-6-(D-ribitylamino)uracil
Step 1 of 2: 6,7-dimethyl-8-ribityllumazine synthase (EC 2.5.1.78). Genes: ribH (SAMN05421848_1097, A0A1I1I9V2)
  (2S)-2-hydroxy-3-oxobutyl phosphate + 5-amino-6-(D-ribitylamino)uracil = 6,7-dimethyl-8-(1-D-ribityl)lumazine + phosphate + 2 H2O + H(+) [RHEA:26152]

Not placed at a step:
Other members. Genes: SAMN05421848_1095 (A0A1I1IB13)
